Pathway: Tyrosine metabolism - Xiphophorus maculatus (southern platyfish)
KEGG pathway xma00350
Organism: Xiphophorus maculatus (southern platyfish) (Eukaryotes > Animals > Fishes > other Teleostei)
Genes are placed on KEGG's reference pathway by orthology. The organism may not use every step.
Class: Metabolism > Amino acid metabolism

Tyrosine degradation, tyrosine => homogentisate (module M00044, complete in this genome)
1. L-Tyrosine => 3-(4-Hydroxyphenyl)pyruvate. L-Tyrosine + 2-Oxoglutarate <=> 3-(4-Hydroxyphenyl)pyruvate + L-Glutamate (R00734, EC 2.6.1.1, 2.6.1.5). Catalysed by tyrosine aminotransferase: tat (102225669); aspartate aminotransferase, cytoplasmic: got1 (102228200), 102231045; aspartate aminotransferase, mitochondrial: got2b (102228336). Alternatively: L-Tyrosine + H2O + Oxygen <=> 3-(4-Hydroxyphenyl)pyruvate + Ammonia + Hydrogen peroxide (R00729, EC 1.4.3.2). Catalysed by L-amino-acid oxidase: 102218509, 102227815, 102228075, il4i1 (106700049).
2. 3-(4-Hydroxyphenyl)pyruvate => Homogentisate. 3-(4-Hydroxyphenyl)pyruvate + Oxygen <=> Homogentisate + CO2 (R02521, EC 1.13.11.27). Catalysed by 4-hydroxyphenylpyruvate dioxygenase: hpda (102221040), hpdb (102232563).
3. Homogentisate => 4-Maleylacetoacetate. Homogentisate + Oxygen <=> 4-Maleylacetoacetate (R02519, EC 1.13.11.5). Catalysed by homogentisate 1,2-dioxygenase: hgd (102233473).
4. 4-Maleylacetoacetate <=> 4-Fumarylacetoacetate (R03181, EC 5.2.1.2). Catalysed by maleylacetoacetate isomerase: gstz1 (102226375).
5. 4-Fumarylacetoacetate => Acetoacetate + Fumarate. Acetoacetate + Fumarate <=> 4-Fumarylacetoacetate + H2O (R01364, EC 3.7.1.2). Catalysed by fumarylacetoacetase: fah (102234147).

Catecholamine biosynthesis, tyrosine => dopamine => noradrenaline => adrenaline (module M00042, complete in this genome)
1. L-Tyrosine => 3,4-Dihydroxy-L-phenylalanine. L-Tyrosine + Oxygen <=> 3,4-Dihydroxy-L-phenylalanine + H2O (R00731, EC 1.14.18.1). Catalysed by tyrosinase: 102216777, tyr (102222951). Alternatively: Tetrahydrobiopterin + L-Tyrosine + Oxygen <=> 3,4-Dihydroxy-L-phenylalanine + Dihydrobiopterin + H2O (R01815, EC 1.14.16.2). Catalysed by tyrosine 3-monooxygenase: th2 (102222085), th (102222392).
2. 3,4-Dihydroxy-L-phenylalanine => Dopamine. 3,4-Dihydroxy-L-phenylalanine <=> Dopamine + CO2 (R02080, EC 4.1.1.28). Catalysed by aromatic-L-amino-acid/L-tryptophan decarboxylase: ddc (102226428).
3. Dopamine => L-Noradrenaline. Dopamine + 2 Ascorbate + Oxygen <=> L-Noradrenaline + 2 Monodehydroascorbate + H2O (R02535, EC 1.14.17.1). Catalysed by dopamine beta-monooxygenase: dbh (102218690).
4. L-Noradrenaline => L-Adrenaline. S-Adenosyl-L-methionine + L-Noradrenaline <=> S-Adenosyl-L-homocysteine + L-Adrenaline (R02533, EC 2.1.1.28). Catalysed by phenylethanolamine N-methyltransferase: pnmt (102217979).

Thyroid hormone biosynthesis, tyrosine => triiodothyronine/thyroxine (module M00043, complete in this genome)
1. L-Tyrosine => 3-Iodo-L-tyrosine. Hydroiodic acid + 3-Iodo-L-tyrosine <=> Iodine + L-Tyrosine (R03539, EC 1.11.1.8). Catalysed by thyroid peroxidase: epx (102230399), tpo (102232241).
2. 3-Iodo-L-tyrosine => 3,5-Diiodo-L-tyrosine. Hydroiodic acid + 3,5-Diiodo-L-tyrosine <=> 3-Iodo-L-tyrosine + Iodine (R03973, EC 1.11.1.8). Catalysed by thyroid peroxidase: epx, tpo.
3. 3,5-Diiodo-L-tyrosine => Triiodothyronine. 3-Iodo-L-tyrosine + 3,5-Diiodo-L-tyrosine + Hydrogen peroxide <=> Triiodothyronine + Dehydroalanine + 2 H2O (R03953, EC 1.11.1.8). Catalysed by thyroid peroxidase: epx, tpo.
4. From the product of step 2: 3,5-Diiodo-L-tyrosine => Thyroxine. 2 3,5-Diiodo-L-tyrosine + Hydrogen peroxide <=> Thyroxine + Dehydroalanine + 2 H2O (R03208, EC 1.11.1.8). Catalysed by thyroid peroxidase: epx, tpo.

Further reactions
* 3,4-Dihydroxyphenylacetaldehyde => 3,4-Dihydroxyphenylacetate. 3,4-Dihydroxyphenylacetaldehyde + NAD+ + H2O <=> 3,4-Dihydroxyphenylacetate + NADH + H+ (R03300, EC 1.2.1.5). Catalysed by aldehyde dehydrogenase (NAD(P)+): aldh3b1 (102225391), aldh3b4 (102230203).
* 3,4-Dihydroxyphenylacetate => Homovanillate. S-Adenosyl-L-methionine + 3,4-Dihydroxyphenylacetate <=> S-Adenosyl-L-homocysteine + Homovanillate (R03304, EC 2.1.1.6). Catalysed by catechol O-methyltransferase: tomt (102228895), comtb (102231465).
* 3,4-Dihydroxyphenylacetaldehyde => 3,4-Dihydroxyphenylacetate. 3,4-Dihydroxyphenylacetaldehyde + NADP+ + H2O <=> 3,4-Dihydroxyphenylacetate + NADPH + H+ (R03302, EC 1.2.1.5). Catalysed by aldehyde dehydrogenase (NAD(P)+): aldh3b1, aldh3b4.
* L-Dopachrome <=> 5,6-Dihydroxyindole-2-carboxylate (R03673, EC 5.3.3.12). Catalysed by dopachrome tautomerase: dct (102224148).
* 5,6-Dihydroxyindole-2-carboxylate => 5,6-Indolequinone-2-carboxylic acid. 2 5,6-Dihydroxyindole-2-carboxylate + Oxygen <=> 2 5,6-Indolequinone-2-carboxylic acid + 2 H2O (R08965, EC 1.14.18.-). Catalysed by tyrosinase-related protein 1: tyrp1b (102219238), tyrp1 (102238399).
* 5,6-Dihydroxyindole => Indole-5,6-quinone. 2 5,6-Dihydroxyindole + Oxygen <=> 2 Indole-5,6-quinone + 2 H2O (R04884, EC 1.14.18.1). Catalysed by tyrosinase: 102216777, tyr.
* L-Tyrosine => Tyramine. L-Tyrosine <=> Tyramine + CO2 (R00736, EC 4.1.1.28). Catalysed by aromatic-L-amino-acid/L-tryptophan decarboxylase: ddc.
* Tyramine => 4-Hydroxyphenylacetaldehyde. Tyramine + H2O + Oxygen <=> 4-Hydroxyphenylacetaldehyde + Ammonia + Hydrogen peroxide (R02382, EC 1.4.3.21, 1.4.3.4). Catalysed by monoamine oxidase: maoa (102228206), si:ch211-127i16.2 (106699643); primary-amine oxidase: aoc2 (102227558).
* 4-Hydroxyphenylacetaldehyde <=> 4-Hydroxyphenylacetate. 4-Hydroxyphenylacetaldehyde + NAD+ + H2O <=> 4-Hydroxyphenylacetate + NADH + H+ (R02695, EC 1.2.1.5). Catalysed by aldehyde dehydrogenase (NAD(P)+): aldh3b1, aldh3b4.
* 3-Fumarylpyruvate => Pyruvate + Fumarate. 3-Fumarylpyruvate + H2O <=> Fumarate + Pyruvate (R01085, EC 3.7.1.5). Catalysed by acylpyruvate hydrolase: fahd1 (102235075).
* Gentisate aldehyde => 2,5-Dihydroxybenzoate. 2,5-Dihydroxybenzoate + Hydrogen peroxide <=> Gentisate aldehyde + Oxygen + H2O (R02657, EC 1.2.3.1). Catalysed by aldehyde oxidase: aox6 (102223145).
* 4-Hydroxyphenylacetaldehyde <=> 4-Hydroxyphenylacetate. 4-Hydroxyphenylacetaldehyde + NADP+ + H2O <=> 4-Hydroxyphenylacetate + NADPH + H+ (R02697, EC 1.2.1.5). Catalysed by aldehyde dehydrogenase (NAD(P)+): aldh3b1, aldh3b4.
* L-Tyrosine => Dopaquinone. 3,4-Dihydroxy-L-phenylalanine + L-Tyrosine + Oxygen <=> Dopaquinone + 3,4-Dihydroxy-L-phenylalanine + H2O (R02078, EC 1.14.18.1). Catalysed by tyrosinase: 102216777, tyr.
* 3-(4-Hydroxyphenyl)pyruvate <=> 2-Hydroxy-3-(4-hydroxyphenyl)propenoate (R03342, EC 5.3.2.1). Catalysed by phenylpyruvate tautomerase: mif (102232566).
* Dopamine => 3,4-Dihydroxyphenylacetaldehyde. Dopamine + H2O + Oxygen <=> 3,4-Dihydroxyphenylacetaldehyde + Ammonia + Hydrogen peroxide (R04300, EC 1.4.3.21, 1.4.3.4). Catalysed by monoamine oxidase: maoa, si:ch211-127i16.2; primary-amine oxidase: aoc2.
* Dopamine => 3-Methoxytyramine. S-Adenosyl-L-methionine + Dopamine <=> S-Adenosyl-L-homocysteine + 3-Methoxytyramine (R04301, EC 2.1.1.6). Catalysed by catechol O-methyltransferase: tomt, comtb.
* 3-Methoxytyramine => 3-Methoxy-4-hydroxyphenylacetaldehyde. 3-Methoxytyramine + H2O + Oxygen <=> 3-Methoxy-4-hydroxyphenylacetaldehyde + Hydrogen peroxide + Ammonia (R04890, EC 1.4.3.4). Catalysed by monoamine oxidase: maoa, si:ch211-127i16.2.
* 3-Methoxy-4-hydroxyphenylacetaldehyde => Homovanillate. 3-Methoxy-4-hydroxyphenylacetaldehyde + NAD+ + H2O <=> Homovanillate + NADH + H+ (R04888, EC 1.2.1.5). Catalysed by aldehyde dehydrogenase (NAD(P)+): aldh3b1, aldh3b4.
* 3-Methoxy-4-hydroxyphenylacetaldehyde => Homovanillate. 3-Methoxy-4-hydroxyphenylacetaldehyde + NADP+ + H2O <=> Homovanillate + NADPH + H+ (R04889, EC 1.2.1.5). Catalysed by aldehyde dehydrogenase (NAD(P)+): aldh3b1, aldh3b4.
* L-Noradrenaline => 3,4-Dihydroxymandelaldehyde. L-Noradrenaline + H2O + Oxygen <=> 3,4-Dihydroxymandelaldehyde + Ammonia + Hydrogen peroxide (R02532, EC 1.4.3.4). Catalysed by monoamine oxidase: maoa, si:ch211-127i16.2.
* 3,4-Dihydroxymandelaldehyde <=> 3,4-Dihydroxymandelate. 3,4-Dihydroxymandelaldehyde + NAD+ + H2O <=> 3,4-Dihydroxymandelate + NADH + H+ (R04882, EC 1.2.1.5). Catalysed by aldehyde dehydrogenase (NAD(P)+): aldh3b1, aldh3b4.
* 3,4-Dihydroxymandelate <=> 3-Methoxy-4-hydroxymandelate. S-Adenosyl-L-methionine + 3,4-Dihydroxymandelate <=> S-Adenosyl-L-homocysteine + 3-Methoxy-4-hydroxymandelate (R04887, EC 2.1.1.6). Catalysed by catechol O-methyltransferase: tomt, comtb.
* 3,4-Dihydroxymandelaldehyde <=> 3,4-Dihydroxymandelate. 3,4-Dihydroxymandelaldehyde + NADP+ + H2O <=> 3,4-Dihydroxymandelate + NADPH + H+ (R04883, EC 1.2.1.5). Catalysed by aldehyde dehydrogenase (NAD(P)+): aldh3b1, aldh3b4.
* L-Noradrenaline => L-Normetanephrine. S-Adenosyl-L-methionine + L-Noradrenaline <=> S-Adenosyl-L-homocysteine + L-Normetanephrine (R02534, EC 2.1.1.6). Catalysed by catechol O-methyltransferase: tomt, comtb.
* L-Normetanephrine => 3-Methoxy-4-hydroxyphenylglycolaldehyde. L-Normetanephrine + H2O + Oxygen <=> 3-Methoxy-4-hydroxyphenylglycolaldehyde + Ammonia + Hydrogen peroxide (R04893, EC 1.4.3.4). Catalysed by monoamine oxidase: maoa, si:ch211-127i16.2.
* 3-Methoxy-4-hydroxyphenylglycolaldehyde => 3-Methoxy-4-hydroxymandelate. 3-Methoxy-4-hydroxyphenylglycolaldehyde + NAD+ + H2O <=> 3-Methoxy-4-hydroxymandelate + NADH + H+ (R04891, EC 1.2.1.5). Catalysed by aldehyde dehydrogenase (NAD(P)+): aldh3b1, aldh3b4.
* 3-Methoxy-4-hydroxyphenylglycolaldehyde => 3-Methoxy-4-hydroxymandelate. 3-Methoxy-4-hydroxyphenylglycolaldehyde + NADP+ + H2O <=> 3-Methoxy-4-hydroxymandelate + NADPH + H+ (R04892, EC 1.2.1.5). Catalysed by aldehyde dehydrogenase (NAD(P)+): aldh3b1, aldh3b4.
* L-Adrenaline => 3,4-Dihydroxymandelaldehyde. L-Adrenaline + H2O + Oxygen <=> 3,4-Dihydroxymandelaldehyde + Methylamine + Hydrogen peroxide (R02919, EC 1.4.3.4). Catalysed by monoamine oxidase: maoa, si:ch211-127i16.2.
* L-Adrenaline => L-Metanephrine. S-Adenosyl-L-methionine + L-Adrenaline <=> S-Adenosyl-L-homocysteine + L-Metanephrine (R02920, EC 2.1.1.6). Catalysed by catechol O-methyltransferase: tomt, comtb.
* L-Metanephrine => 3-Methoxy-4-hydroxyphenylglycolaldehyde. L-Metanephrine + H2O + Oxygen <=> 3-Methoxy-4-hydroxyphenylglycolaldehyde + Hydrogen peroxide + Methylamine (R04894, EC 1.4.3.4). Catalysed by monoamine oxidase: maoa, si:ch211-127i16.2.
* 3,4-Dihydroxyphenylethyleneglycol <=> 3,4-Dihydroxymandelaldehyde. 3,4-Dihydroxyphenylethyleneglycol + NAD+ <=> 3,4-Dihydroxymandelaldehyde + NADH + H+ (R04880, EC 1.1.1.1). Catalysed by S-(hydroxymethyl)glutathione dehydrogenase / alcohol dehydrogenase: 102231461, 102231723, 102231979, 102236323, 102236832.
* 3,4-Dihydroxyphenylethyleneglycol => 3-Methoxy-4-hydroxyphenylethyleneglycol. S-Adenosyl-L-methionine + 3,4-Dihydroxyphenylethyleneglycol <=> S-Adenosyl-L-homocysteine + 3-Methoxy-4-hydroxyphenylethyleneglycol (R04881, EC 2.1.1.6). Catalysed by catechol O-methyltransferase: tomt, comtb.

Modules complete in this genome
* Thyroid hormone biosynthesis, tyrosine => triiodothyronine/thyroxine (M00043)
* Catecholamine biosynthesis, tyrosine => dopamine => noradrenaline => adrenaline (M00042)
* Tyrosine degradation, tyrosine => homogentisate (M00044)
